Acetyl-CoA biosynthesis in Anaerobacillus alkalidiazotrophicus

Class: Metabolic intermediate biosynthesis. Proteins placed by automatic annotation (unreviewed entries).

Sub-pathway: acetyl-CoA from acetate
Step 1 of 2: acetate kinase (EC 2.7.2.1). Genes: ackA (BKP45_11730, A0A1S2M0M3)
  acetate + ATP = acetyl phosphate + ADP [RHEA:11352]
